Pathway: Sesquiterpenoid and triterpenoid biosynthesis - Streptomyces cynarae
KEGG pathway scyn00909
Organism: Streptomyces cynarae (Prokaryotes > Bacteria > Actinomycetota > Streptomyces)
The steps and any description are KEGG's general ones. This genome's genes are matched to them by orthology.
Class: Metabolism > Metabolism of terpenoids and polyketides

Reactions
- Squalene <=> Diploptene (R07322, EC 5.4.99.17). Catalysed by squalene-hopene/tetraprenyl-beta-curcumene cyclase: shc (N8I84_34265).
- Squalene => Diplopterol. Squalene + H2O <=> Diplopterol (R07323, EC 4.2.1.129). Catalysed by squalene-hopene/tetraprenyl-beta-curcumene cyclase: shc.
- trans,trans-Farnesyl diphosphate => (1E,4S,5E,7R)-Germacra-1(10),5-dien-11-ol. trans,trans-Farnesyl diphosphate + H2O <=> (1E,4S,5E,7R)-Germacra-1(10),5-dien-11-ol + Diphosphate (R07647, EC 4.2.3.22). Catalysed by germacradienol/geosmin synthase: N8I84_30570.
- (1E,4S,5E,7R)-Germacra-1(10),5-dien-11-ol => Geosmin. (1E,4S,5E,7R)-Germacra-1(10),5-dien-11-ol + H2O <=> Geosmin + Acetone (R09487, EC 4.1.99.16). Catalysed by germacradienol/geosmin synthase: N8I84_30570.
- trans,trans-Farnesyl diphosphate => (-)-Germacrene D. trans,trans-Farnesyl diphosphate <=> (-)-Germacrene D + Diphosphate (R07648, EC 4.2.3.75). Catalysed by germacradienol/geosmin synthase: N8I84_30570.
- trans,trans-Farnesyl diphosphate => (+)-epi-Isozizaene. trans,trans-Farnesyl diphosphate <=> (+)-epi-Isozizaene + Diphosphate (R07830, EC 4.2.3.37). Catalysed by epi-isozizaene synthase: N8I84_26385.
- (+)-epi-Isozizaene => (5S)-Albaflavenol. (+)-epi-Isozizaene + 2 Reduced [2Fe-2S] ferredoxin + 2 H+ + Oxygen <=> (5S)-Albaflavenol + 2 Oxidized [2Fe-2S] ferredoxin + H2O (R08851, EC 1.14.15.39). Catalysed by epi-isozizaene 5-monooxygenase / beta-farnesene synthase: N8I84_26390.
- (5S)-Albaflavenol => Albaflavenone. (5S)-Albaflavenol + 2 Reduced [2Fe-2S] ferredoxin + 2 H+ + Oxygen <=> Albaflavenone + 2 Oxidized [2Fe-2S] ferredoxin + 2 H2O (R08852, EC 1.14.15.39). Catalysed by epi-isozizaene 5-monooxygenase / beta-farnesene synthase: N8I84_26390.
- (5S)-Albaflavenol => Albaflavenone. (5R)-Albaflavenol + 2 Reduced [2Fe-2S] ferredoxin + 2 H+ + Oxygen <=> Albaflavenone + 2 Oxidized [2Fe-2S] ferredoxin + 2 H2O (R08854, EC 1.14.15.39). Catalysed by epi-isozizaene 5-monooxygenase / beta-farnesene synthase: N8I84_26390.
- (+)-epi-Isozizaene => (5S)-Albaflavenol. (+)-epi-Isozizaene + 2 Reduced [2Fe-2S] ferredoxin + 2 H+ + Oxygen <=> (5R)-Albaflavenol + 2 Oxidized [2Fe-2S] ferredoxin + H2O (R08853, EC 1.14.15.39). Catalysed by epi-isozizaene 5-monooxygenase / beta-farnesene synthase: N8I84_26390.
- trans,trans-Farnesyl diphosphate => beta-Farnesene. trans,trans-Farnesyl diphosphate <=> beta-Farnesene + Diphosphate (R08695, EC 4.2.3.47). Catalysed by epi-isozizaene 5-monooxygenase / beta-farnesene synthase: N8I84_26390.
